L-glutamate biosynthesis via GLT pathway in Aspergillus novoparasiticus

Class: Amino-acid biosynthesis. Proteins placed by automatic annotation (unreviewed entries).

Sub-pathway: L-glutamate from 2-oxoglutarate and L-glutamine (NAD(+) route)
Step 1 of 1: glutamate synthase (NADH) (EC 1.4.1.14). Genes: BDV33DRAFT_182846 (A0A5N6EC23)
  2 L-glutamate + NAD(+) = L-glutamine + 2-oxoglutarate + NADH + H(+) [RHEA:13753]
